MapMan bin: Protein biosynthesis > translation termination > ribosome recycling factor (RLI/ABCE)
Species: Panicum hallii
Database: MapMan bin assignment (PLAZA 5.0)
Identifier: 17.6.1
Parent bin: Protein biosynthesis > translation termination

Genes assigned to this bin (2):
- Pahal.1G128700
- Pahal.8G202200
